Organism: Solanum tuberosum
Source: MapMan bin assignment (Mercator4 v7, UniTato)

Genes assigned to this bin (3):
- Soltu.DM.06G028850
- Soltu.DM.09G003370
- Soltu.DM.09G003380

MapMan bin: Solute transport > carrier-mediated transport > DMT-type transporter superfamily > TPPT-type solute transporter activities > solute transporter
Identifier: 24.2.1.7.1
Parent bin: Solute transport > carrier-mediated transport > DMT-type transporter superfamily > TPPT-type solute transporter activities
